Alanine, aspartate and glutamate metabolism in Oreochromis niloticus
Subsystem of 8128 (GEMsforTrophicLevels), a genome-scale metabolic model of Oreochromis niloticus. It holds 39 reactions and 52 genes.

1. HMR_3822, EC 1.5.1.12
   1-pyrroline-5-carboxylate + 2 H2O + NAD+ => glutamate + H+ + NADH  (mitochondria)
   Genes: aldh4a1

2. HMR_3802, EC 1.4.1.3
   AKG + 2 H+ + NADH + NH3 <=> glutamate + H2O + NAD+  (mitochondria)
   Genes: glud1b
   Evidence: PMID 11254391, 3377777

3. HMR_3804, EC 1.4.1.3
   AKG + 2 H+ + NADPH + NH3 <=> glutamate + H2O + NADP+  (mitochondria)
   Genes: glud1b
   Evidence: PMID 11254391, 3377777

4. HMR_3827, EC 2.6.1.1
   AKG + aspartate <=> glutamate + OAA  (mitochondria)
   Genes: ENSONIG00000005716
   Evidence: PMID 3207426, 7499788, 7719646

5. HMR_4693, EC 2.6.1.19
   4-aminobutyrate + AKG <=> glutamate + succinate semialdehyde  (mitochondria)
   Genes: abat

6. HMR_4287, EC 1.2.1.16
   H2O + NADP+ + succinate semialdehyde => 2 H+ + NADPH + succinate  (mitochondria)
   Genes: ldha
   Evidence: PMID 4066712, 7814412

7. HMR_4285, EC 1.2.1.24, 1.2.1.16
   H2O + NAD+ + succinate semialdehyde => 2 H+ + NADH + succinate  (mitochondria)
   Genes: LOC102082621 or kiaa0319 or aldh5a1 or LOC109197921 or LOC109204270
   Evidence: PMID 3190233, 656447, 7616245, 7814412

8. Formation of 4-Hydroxy-Butyrate, EC 2.3.1.9
   H+ + NADH + succinate semialdehyde => NAD+ + 4-Hydroxy-Butyrate  (mitochondria)
   Evidence: PMID 9553943, 3126356

9. HMR_3870, EC 1.8.1.7
   GSSG + H+ + NADPH => 2 GSH + NADP+  (mitochondria)
   Genes: gsr
   Evidence: PMID 10708558, 10781871, 1154381, 12821209, 237922, 3003504, 31912, 4380255, 6170346, 8981046, 9621574

10. HMR_3873, EC 6.3.4.16
   2 ATP + CO2 + H2O + NH3 => 2 ADP + carbamoyl-phosphate + 2 H+ + Pi  (mitochondria)
   Genes: cps1
   Evidence: PMID 15897806, 175068, 2893372, 3886433, 4347313, 7248316

11. HMR_8654, EC 6.3.4.16
   2 ATP + HCO3- + NH3 => 2 ADP + carbamoyl-phosphate + H+ + Pi  (mitochondria)
   Genes: cps1

12. HMR_3892, EC 3.5.1.2, 3.5.1.38
   glutamine + H2O => glutamate + H+ + NH3  (mitochondria)
   Genes: LOC100706550 or LOC100711430
   Evidence: PMID 11015561, 11130979, 17267261, 6704422

13. HMR_4118, EC 1.8.1.7
   GSSG + H+ + NADPH => 2 GSH + NADP+  (cytosol)
   Genes: gsr
   Evidence: PMID 10708558, 10781871, 1154381, 12821209, 237922, 3003504, 31912, 4380255, 6170346, 8981046, 9621574

14. HMR_6972, EC 2.3.2.4
   5-oxoproline + GSH <=> gamma-glutamylglutathione  (cytosol)
   Genes: ENSONIG00000020836 or ENSONIG00000033044 or ENSONIG00000033293 or ggctb or ENSONIG00000035702
   Evidence: PMID 2570694, 6150932

15. HMR_4197, EC 2.6.1.15, 2.6.1.63
   glutamine + pyruvate => 2-oxoglutaramate + alanine  (mitochondria)
   Genes: aadat or LOC100694678
   Evidence: PMID 12850267, 1296212, 3003500, 4762917, 4797019, 4822504, 5059882

16. HMR_4115, EC 3.5.1.3
   2-oxoglutaramate + H2O => AKG + H+ + NH3  (mitochondria)
   Genes: nit2
   Evidence: PMID 3003502, 319948, 4436326, 5114531, 894284

17. HMR_3865, EC 2.6.1.1, 2.6.1.7
   3-sulfinoalanine + AKG + H+ => 3-sulfinylpyruvic acid + glutamate  (mitochondria)
   Genes: ENSONIG00000005716

18. HMR_6780, EC 2.6.1.5, 2.6.1.57, 2.6.1.1
   AKG + tyrosine => 4-hydroxyphenylpyruvate + glutamate  (mitochondria)
   Genes: ENSONIG00000005716 or tat

19. HMR_6968, EC 2.3.1.1
   CoA + H+ + N-acetyl-L-asparagine <=> acetyl-CoA + asparagine  (mitochondria)
   Genes: nags
   Evidence: PMID 12594532, 12459178

20. HMR_8626
   acetyl-CoA + aspartate => CoA + H+ + N-acetyl-L-aspartate  (mitochondria)
   Genes: aspnat

21. HMR_3862, EC 3.4.19.5
   asparagine + H2O => aspartate + H+ + NH3  (mitochondria)
   Genes: asrgl1 or aspg

22. HMR_6969, EC 3.5.1.15
   H2O + N-acetyl-L-asparagine <=> acetate + asparagine  (cytosol)
   Genes: aspa or LOC100691766 or LOC100698506
   Evidence: PMID 10837925, 8252036

23. HMR_4172, EC 3.5.1.1, 3.5.1.38
   asparagine + H2O => aspartate + H+ + NH3  (cytosol)
   Genes: asrgl1 or aspg
   Evidence: PMID 4311065, 4894450

24. HMR_3811, EC 6.3.4.5
   aspartate + ATP + citrulline => AMP + argininosuccinate + H+ + PPi  (cytosol)
   Genes: ass1
   Evidence: PMID 12055339, 518841, 6194510, 650761, 652976, 7776957

25. HMR_3813, EC 4.3.2.1
   arginine + fumarate <=> argininosuccinate  (cytosol)
   Genes: asl or ENSONIG00000037575 or ENSONIG00000042686
   Evidence: PMID 11092456, 12055339

26. HMR_3829, EC 2.6.1.1
   AKG + aspartate <=> glutamate + OAA  (cytosol)
   Genes: LOC100691210 or got1l1 or got1
   Evidence: PMID 3207426, 7499788, 7719646

27. HMR_3890, EC 6.3.1.2
   ATP + glutamate + NH3 => ADP + glutamine + Pi  (cytosol)
   Genes: lgsn or glula or glulb
   Evidence: PMID 11080211, 1356223, 14583610, 16213501, 7595668, 8838581, 9053810

28. HMR_9802, EC 3.5.1.2, 3.5.1.38
   glutamine + H2O => glutamate + H+ + NH3  (cytosol)
   Genes: gls2b or LOC100704850
   Evidence: PMID 11015561, 11130979, 17267261, 6704422

29. HMR_3899, EC 2.6.1.2
   AKG + alanine <=> glutamate + pyruvate  (cytosol)
   Genes: gpt or ENSONIG00000014414
   Evidence: PMID 15663181, 2088925, 454616

30. HMR_4690, EC 4.1.1.15
   glutamate + H+ => 4-aminobutyrate + CO2  (cytosol)
   Genes: gad2 or LOC100703347 or LOC100704451

31. HMR_6970, EC 2.6.1.2
   (S)-2-aminobutanoate + AKG <=> 2-oxobutyrate + glutamate  (cytosol)
   Genes: gpt or ENSONIG00000014414
   Evidence: PMID 6820415

32. HMR_4196, EC 2.6.1.15, 2.6.1.63
   glutamine + pyruvate => 2-oxoglutaramate + alanine  (cytosol)
   Genes: kyat1
   Evidence: PMID 12850267, 1296212, 3003500, 4762917, 4797019, 4822504, 5059882

33. HMR_4114, EC 3.5.1.3
   2-oxoglutaramate + H2O => AKG + H+ + NH3  (cytosol)
   Genes: nit2
   Evidence: PMID 3003502, 319948, 4436326, 5114531, 894284

34. HMR_7642
   D-alanine <=> alanine  (cytosol)
   Genes: plpbp

35. HMR_3903, EC 6.3.5.4
   aspartate + ATP + glutamine + H2O => AMP + asparagine + glutamate + H+ + PPi  (cytosol)
   Genes: asns
   Evidence: PMID 4216348

36. HMR_3831, EC 4.3.1.1
   aspartate => fumarate + H+ + NH3  (cytosol)
   Genes: fh

37. HMR_6971, EC 2.3.2.4
   (S)-2-aminobutanoate + 5-oxoproline <=> gamma-L-glutamyl-L-alpha-aminobutyrate  (cytosol)
   Genes: ENSONIG00000020836 or ENSONIG00000033044 or ENSONIG00000033293 or ggctb or ENSONIG00000035702
   Evidence: PMID 2570694, 6150932

38. HMR_7641, EC 1.4.3.1
   D-aspartate + H2O + O2 => H+ + H2O2 + NH3 + OAA  (peroxisome)
   Genes: ddo

39. HMR_8628, EC 3.5.1.15
   H2O + N-acetyl-L-aspartate => acetate + aspartate  (cytosol)
   Genes: aspa or LOC100691766 or LOC100698506

Genes: glud1b, ass1, asl, ENSONIG00000037575, ENSONIG00000042686, aldh4a1, ENSONIG00000005716, LOC100691210, got1l1, got1, fh, asrgl1, aspg, gsr, cps1, lgsn, glula, glulb, LOC100706550, LOC100711430, gls2b, LOC100704850, gpt, ENSONIG00000014414, asns, nit2, kyat1, aadat, LOC100694678, ldha, gad2, LOC100703347, LOC100704451, abat, tat, nags, aspa, LOC100691766, LOC100698506, ENSONIG00000020836, ENSONIG00000033044, ENSONIG00000033293, ggctb, ENSONIG00000035702, ddo, plpbp, aspnat, LOC102082621, kiaa0319, aldh5a1, LOC109197921, LOC109204270